IMP biosynthesis via salvage pathway in Pleomorphomonas carboxyditropha

Class: Purine metabolism. Proteins placed by automatic annotation (unreviewed entries).

Sub-pathway: IMP from hypoxanthine
Step 1 of 1: hypoxanthine phosphoribosyltransferase (EC 2.4.2.8). Genes: hpt (CJ014_15655, A0A2G9WUL6)
  IMP + diphosphate = hypoxanthine + 5-phospho-alpha-D-ribose 1-diphosphate [RHEA:17973]
  GMP + diphosphate = guanine + 5-phospho-alpha-D-ribose 1-diphosphate [RHEA:25424]
